Propanoate degradation in Chimaeribacter arupi

Class: Organic acid metabolism. Proteins placed by automatic annotation (unreviewed entries).

Member: aconitate hydratase (EC 4.2.1.3); 2-methylisocitrate dehydratase (EC 4.2.1.99). Genes: acnB (CYR34_15760, A0A2N5EKF0)
  citrate = D-threo-isocitrate [RHEA:10336]
  (2S,3R)-3-hydroxybutane-1,2,3-tricarboxylate = 2-methyl-cis-aconitate + H2O [RHEA:17941]
